Organism: Schrenkiella parvula
Source: MapMan bin assignment (PLAZA 5.0)

Subgroup 1 (6):
Sp1g12760 Sp2g26500 SpUn0049_0010 Sp3g02740 Sp2g13880 Sp6g29820

Subgroup 2 (8):
Sp2g10760, Sp2g01180, Sp5g06490, SpUn0010_0210, Sp6g20230, Sp7g15380, Sp4g22600, Sp7g00730

MapMan bin: Protein modification > phosphorylation > TKL protein kinase superfamily > LRR-VI protein kinase families
Identifier: 18.4.1.6
Parent bin: Protein modification > phosphorylation > TKL protein kinase superfamily
Child terms with annotated genes: Protein modification > phosphorylation > TKL protein kinase superfamily > LRR-VI protein kinase families > protein kinase (LRR-VI-1) (6); Protein modification > phosphorylation > TKL protein kinase superfamily > LRR-VI protein kinase families > protein kinase (LRR-VI-2) (8)
